RNA polymerase in Moorena producens PAL-8-15-08-1

Genome GCF_001767235.1 (Cyanobacteriota); 7 of 16 orthologous groups present.

- RpoA, DNA-directed RNA polymerase, alpha subunit/40 kD subunit (COG0202): BJP34_RS00720 (WP_008191164.1, 314 aa)
- RpoB, DNA-directed RNA polymerase, beta subunit/140 kD subunit (COG0085): BJP34_RS20500 (WP_070393945.1, 1129 aa)
- RpoC, DNA-directed RNA polymerase, beta' subunit/160 kD subunit (COG0086): BJP34_RS20490 (WP_070393943.1, 1317 aa), BJP34_RS20495 (WP_070393944.1, 625 aa)
- RpoD, DNA-directed RNA polymerase, sigma subunit (sigma70/sigma32) (COG0568): BJP34_RS01430 (WP_070390788.1, 373 aa), BJP34_RS02505 (WP_070390974.1, 373 aa), BJP34_RS19685 (WP_070393804.1, 330 aa), BJP34_RS21360 (WP_070394085.1, 416 aa), BJP34_RS28495 (WP_070395254.1, 319 aa)
- RpoE, DNA-directed RNA polymerase specialized sigma subunit, sigma24 family (COG1595): BJP34_RS03300 (WP_202972066.1, 424 aa), BJP34_RS03550 (WP_070391151.1, 217 aa), BJP34_RS07770 (WP_229424284.1, 211 aa), BJP34_RS11535 (WP_070392474.1, 257 aa), BJP34_RS19275 (WP_229423935.1, 249 aa), BJP34_RS21420 (WP_070394096.1, 199 aa), BJP34_RS32645 (WP_070395927.1, 201 aa), BJP34_RS34020 (WP_070396153.1, 197 aa)
- RpoZ, DNA-directed RNA polymerase, subunit K/omega (COG1758): BJP34_RS15425 (WP_070393102.1, 76 aa)
- FliA, DNA-directed RNA polymerase specialized sigma subunit (COG1191): BJP34_RS01560 (WP_070390813.1, 258 aa), BJP34_RS06470 (WP_070391633.1, 260 aa)
Not found in this genome: RpoE (COG3343), RpoEps (COG5503), RpoF (COG1460), RpoN (COG1508), RPB5 (COG2012), RPB7 (COG1095), RPB9 (COG1594), RPB11 (COG1761), RPC10 (COG1996)
